# External stimuli response > temperature > sensing and signalling > transcriptional coactivator (HEMERA)

Organism: Vaccinium macrocarpon
Source: MapMan bin assignment (PLAZA 5.0)

Genes assigned to this bin (1):
- vmacro03427

Identifier: 26.4.1.3
Parent bin: External stimuli response > temperature > sensing and signalling
